Organism: Gulosibacter chungangensis. Proteins placed by automatic annotation (unreviewed entries).

Sub-pathway: CoA from (R)-pantothenate
Step 1 of 5: pantothenate kinase (EC 2.7.1.33). Genes: coaA (F8O05_12060, A0A7J5B8M1)
  (R)-pantothenate + ATP = (R)-4'-phosphopantothenate + ADP + H(+) [RHEA:16373]
Step 3 of 5: phosphopantothenoylcysteine decarboxylase (EC 4.1.1.36); phosphopantothenate--cysteine ligase (CTP) (EC 6.3.2.5). Genes: coaBC (F8O05_04645, A0A7J5BD09)
  N-[(R)-4-phosphopantothenoyl]-L-cysteine + H(+) = (R)-4'-phosphopantetheine + CO2 [RHEA:16793]
  (R)-4'-phosphopantothenate + L-cysteine + CTP = N-[(R)-4-phosphopantothenoyl]-L-cysteine + CMP + diphosphate + H(+) [RHEA:19397]
Step 4 of 5: pantetheine-phosphate adenylyltransferase (EC 2.7.7.3). Genes: coaD (F8O05_09060, A0A7J5BA23)
  (R)-4'-phosphopantetheine + ATP + H(+) = 3'-dephospho-CoA + diphosphate [RHEA:19801]
Step 5 of 5: dephospho-CoA kinase (EC 2.7.1.24). Genes: coaE (F8O05_04785, A0A7J5BE05)
  3'-dephospho-CoA + ATP = ADP + CoA + H(+) [RHEA:18245]

Pathway: coenzyme A biosynthesis (cofactor biosynthesis) in Gulosibacter chungangensis.
